A KEGG organism pathway
Organism: Hydrogenovibrio marinus (Prokaryotes > Bacteria > other Gammaproteobacteria > Hydrogenovibrio)
Genes are placed on KEGG's reference pathway by orthology. The organism may not use every step.

[Reactions]
* L-Tyrosine <=> 3-(4-Hydroxyphenyl)pyruvate. L-Tyrosine + 2-Oxoglutarate <=> 3-(4-Hydroxyphenyl)pyruvate + L-Glutamate (R00734, EC 2.6.1.1, 2.6.1.9). Catalysed by aspartate aminotransferase: aspC (HVMH_0494); histidinol-phosphate aminotransferase: hisC (HVMH_0728), hisC2 (HVMH_1203).
* Prephenate => 3-(4-Hydroxyphenyl)pyruvate. Prephenate + NAD+ <=> 3-(4-Hydroxyphenyl)pyruvate + CO2 + NADH + H+ (R01728, EC 1.3.1.12). Catalysed by prephenate dehydrogenase: HVMH_1204.

Name of this pathway: Novobiocin biosynthesis - Hydrogenovibrio marinus
KEGG pathway hmar00401
Class: Metabolism > Biosynthesis of other secondary metabolites
